PpGpp biosynthesis in Actinobaculum suis

Class: Purine metabolism. Proteins placed by automatic annotation (unreviewed entries).

Sub-pathway: ppGpp from GTP
Step 1 of 2: GTP diphosphokinase (EC 2.7.6.5). Genes: SAMN05421878_10521 (A0A1G7BKR5)
  GTP + ATP = guanosine 3'-diphosphate 5'-triphosphate + AMP [RHEA:22088]
